Organism: Balnearium lithotrophicum. Proteins placed by automatic annotation (unreviewed entries).

Sub-pathway: CoA from (R)-pantothenate
Step 1 of 5: pantothenate kinase (EC 2.7.1.33). Genes: coaX (SAMN06269117_10244, A0A521AML7)
  (R)-pantothenate + ATP = (R)-4'-phosphopantothenate + ADP + H(+) [RHEA:16373]
Step 3 of 5: phosphopantothenoylcysteine decarboxylase (EC 4.1.1.36); phosphopantothenate--cysteine ligase (CTP) (EC 6.3.2.5). Genes: coaBC (SAMN06269117_10659, A0A521BNE8)
  N-[(R)-4-phosphopantothenoyl]-L-cysteine + H(+) = (R)-4'-phosphopantetheine + CO2 [RHEA:16793]
  (R)-4'-phosphopantothenate + L-cysteine + CTP = N-[(R)-4-phosphopantothenoyl]-L-cysteine + CMP + diphosphate + H(+) [RHEA:19397]
Step 4 of 5: pantetheine-phosphate adenylyltransferase (EC 2.7.7.3). Genes: coaD (SAMN06269117_10487, A0A521B9Y2)
  (R)-4'-phosphopantetheine + ATP + H(+) = 3'-dephospho-CoA + diphosphate [RHEA:19801]
Step 5 of 5: dephospho-CoA kinase (EC 2.7.1.24). Genes: coaE (SAMN06269117_10541, A0A521BFP3)
  3'-dephospho-CoA + ATP = ADP + CoA + H(+) [RHEA:18245]

Pathway: coenzyme A biosynthesis (cofactor biosynthesis) in Balnearium lithotrophicum.
